Polypeptide chain elongation in Aliiruegeria haliotis

Class: Protein biosynthesis. Proteins placed by automatic annotation (unreviewed entries).

Other members. Genes: efp (CLV78_102728, A0A2T0RWL0)
